Organism: Butyricimonas faecalis H184, genome GCF_003991565.1 (Bacteroidota); 7 of 13 orthologous groups of one pathway present.

- PanB, Ketopantoate hydroxymethyltransferase (COG0413; EC 2.1.2.11): D8S85_RS06535 (WP_106480001.1, 271 aa)
- PanD, Aspartate 1-decarboxylase (COG0853; EC 4.1.1.11): D8S85_RS12965 (WP_027202130.1, 116 aa)
- GadA, Aspartate 1-decarboxylase (COG0076; EC 4.1.1.11): D8S85_RS00075 (WP_127074649.1, 465 aa)
- PanC, Pantothenate synthetase (pantoate--beta-alanine ligase, AMP-forming) (COG0414; EC 6.3.2.1): D8S85_RS12960 (WP_106481035.1, 279 aa)
- CoaBC, Phosphopantothenoylcysteine synthetase (COG0452; EC 4.1.1.36;EC 6.3.2.5): D8S85_RS07960 (WP_106480239.1, 398 aa)
- CoaD, Phosphopantetheine adenylyltransferase (COG0669; EC 2.7.7.3): D8S85_RS06645 (WP_106480021.1, 157 aa)
- CoaE, Dephospho-CoA kinase (COG0237; EC 2.7.1.24): D8S85_RS08585 (WP_127074971.1, 199 aa)
Not found in this genome: PanE (COG1893), aPPS (COG1701), CoaA (COG1072), PanK (COG5146), PoK (COG1829), CAB4 (COG1019)

Pathway or system: Pantothenate/CoA biosynthesis.
